Tetrahydrofolate biosynthesis in Spiribacter curvatus

Class: Cofactor biosynthesis. Proteins placed by automatic annotation (unreviewed entries).

Sub-pathway: 2-amino-4-hydroxy-6-hydroxymethyl-7,8-dihydropteridine diphosphate from 7,8-dihydroneopterin triphosphate
Step 3 of 4: dihydroneopterin aldolase (EC 4.1.2.25). Genes: SPICUR_00485 (U5T161)
  7,8-dihydroneopterin = 6-hydroxymethyl-7,8-dihydropterin + glycolaldehyde [RHEA:10540]

Sub-pathway: 7,8-dihydrofolate from 2-amino-4-hydroxy-6-hydroxymethyl-7,8-dihydropteridine diphosphate and 4-aminobenzoate
Step 1 of 2: dihydropteroate synthase (EC 2.5.1.15). Genes: SPICUR_03190 (U5T2A3)
  (7,8-dihydropterin-6-yl)methyl diphosphate + 4-aminobenzoate = 7,8-dihydropteroate + diphosphate [RHEA:19949]
Step 2 of 2: tetrahydrofolate synthase (EC 6.3.2.17); dihydrofolate synthase (EC 6.3.2.12). Genes: SPICUR_07205 (U5T4D4)
  (6S)-5,6,7,8-tetrahydrofolyl-(gamma-L-Glu)(n) + L-glutamate + ATP = (6S)-5,6,7,8-tetrahydrofolyl-(gamma-L-Glu)(n+1) + ADP + phosphate + H(+) [RHEA:10580]
  7,8-dihydropteroate + L-glutamate + ATP = 7,8-dihydrofolate + ADP + phosphate + H(+) [RHEA:23584]
  10-formyltetrahydrofolyl-(gamma-L-Glu)(n) + L-glutamate + ATP = 10-formyltetrahydrofolyl-(gamma-L-Glu)(n+1) + ADP + phosphate + H(+) [RHEA:51904]
  (6R)-5,10-methylenetetrahydrofolyl-(gamma-L-Glu)(n) + L-glutamate + ATP = (6R)-5,10-methylenetetrahydrofolyl-(gamma-L-Glu)(n+1) + ADP + phosphate + H(+) [RHEA:51912]

Sub-pathway: 5,6,7,8-tetrahydrofolate from 7,8-dihydrofolate
Step 1 of 1: dihydrofolate reductase (EC 1.5.1.3). Genes: SPICUR_09330 (U5T658)
  (6S)-5,6,7,8-tetrahydrofolate + NADP(+) = 7,8-dihydrofolate + NADPH + H(+) [RHEA:15009]

Not placed at a step:
Other members. Genes: SPICUR_00490 (U5T1L5), SPICUR_02740 (U5T5E8)
